One subsystem of EMBL GEMs Prochlorococcus marinus str MIT 9211 MIT9211, a genome-scale metabolic model of Prochlorococcus marinus str MIT 9211 MIT9211: 7 reactions and 6 genes.
The model file names no subsystems; reactions are grouped by the subsystem or pathway that their identifiers have in BiGG, VMH, KEGG or MetaCyc, so a group may be only a fragment of its pathway.

reaction | equation | compartment | EC | gene rule | PMID
Fumarase | Fumarate + H2O <=> L-Malate | cytosol | 4.2.1.2 | WP_012196138.1 | -
Malate dehydrogenase (ubiquinone 8 as acceptor) | L-Malate + Ubiquinone-8 => Oxaloacetate + Ubiquinol-8 | cytosol | - | WP_012194971.1 | -
Citrate synthase | Acetyl-CoA + H2O + Oxaloacetate => Citrate + CoA + H+ | cytosol | 2.3.3.3 | WP_012194734.1 | -
Aconitase | Citrate <=> Isocitrate | cytosol | 4.2.1.3 | WP_012196385.1 | -
Isocitrate dehydrogenase (NADP) | Isocitrate + NADP+ <=> 2-Oxoglutarate + CO2 + NADPH | cytosol | 1.1.1.42 | WP_012196268.1 | -
2 oxoglutarate decarboxylase | 2-Oxoglutarate + H+ => CO2 + Succinic semialdehyde | cytosol | 4.1.1.71 | WP_049750867.1 | -
Malate dehydrogenase (menaquinone 8 as acceptor) | L-Malate + Menaquinone 8 => Menaquinol 8 + Oxaloacetate | cytosol | - | WP_012194971.1 | -

Genes: WP_012196385.1, WP_012194734.1, WP_012196138.1, WP_012196268.1, WP_012194971.1, WP_049750867.1

Subsystem: Citric Acid Cycle